Pathway: Propanoate metabolism - Thalassospira lucentensis
KEGG pathway tlu00640
Organism: Thalassospira lucentensis (Prokaryotes > Bacteria > Alphaproteobacteria > Thalassospira)
Genes are placed on KEGG's reference pathway by orthology. The organism may not use every step.
Class: Metabolism > Carbohydrate metabolism

Propanoyl-CoA metabolism, propanoyl-CoA => succinyl-CoA (module M00741, complete in this genome)
(1) Propanoyl-CoA => (S)-Methylmalonyl-CoA. ATP + Propanoyl-CoA + HCO3- <=> ADP + Orthophosphate + (S)-Methylmalonyl-CoA (R01859, EC 6.4.1.3). Catalysed by propionyl-CoA carboxylase alpha subunit: accC (R1T41_14805); propionyl-CoA carboxylase beta subunit: R1T41_14800.
(2) (S)-Methylmalonyl-CoA <=> (R)-Methylmalonyl-CoA. (R)-Methylmalonyl-CoA <=> (S)-Methylmalonyl-CoA (R02765, EC 5.1.99.1). Catalysed by methylmalonyl-CoA/ethylmalonyl-CoA epimerase: mce (R1T41_19085).
(3) (R)-Methylmalonyl-CoA <=> Succinyl-CoA (R00833, EC 5.4.99.2). Catalysed by methylmalonyl-CoA mutase: R1T41_05645, scpA (R1T41_05650).

Further reactions
- Propanoyl-CoA <=> Propenoyl-CoA. Electron-transferring flavoprotein + Propanoyl-CoA <=> Reduced electron-transferring flavoprotein + Propenoyl-CoA (R04432, EC 1.3.8.1). Catalysed by butyryl-CoA dehydrogenase: R1T41_06055.
- Propenoyl-CoA <=> 3-Hydroxypropionyl-CoA. 3-Hydroxypropionyl-CoA <=> Propenoyl-CoA + H2O (R03045, EC 4.2.1.17). Catalysed by enoyl-CoA hydratase: R1T41_08555.
- 3-Oxopropanoate => Acetyl-CoA. 3-Oxopropanoate + CoA + NAD+ <=> Acetyl-CoA + CO2 + NADH + H+ (R00705, EC 1.2.1.18, 1.2.1.27). Catalysed by malonate-semialdehyde dehydrogenase (acetylating) / methylmalonate-semialdehyde dehydrogenase: R1T41_01475.
- 3-Oxopropanoate => Acetyl-CoA. 3-Oxopropanoate + CoA + NADP+ <=> Acetyl-CoA + CO2 + NADPH + H+ (R00706, EC 1.2.1.18). Catalysed by malonate-semialdehyde dehydrogenase (acetylating) / methylmalonate-semialdehyde dehydrogenase: R1T41_01475.
- (Z)-But-2-ene-1,2,3-tricarboxylate <=> (2S,3R)-3-Hydroxybutane-1,2,3-tricarboxylate. (2S,3R)-3-Hydroxybutane-1,2,3-tricarboxylate <=> (Z)-But-2-ene-1,2,3-tricarboxylate + H2O (R04425, EC 4.2.1.99). Catalysed by aconitate hydratase A / 2-methylisocitrate dehydratase: acnA (R1T41_04850).
- Propanoyl-CoA <=> Propionyladenylate. Propionyladenylate + CoA <=> AMP + Propanoyl-CoA (R00926, EC 6.2.1.1, 6.2.1.17). Catalysed by acetyl-CoA synthetase: R1T41_06400, acs (R1T41_08765); propionyl-CoA synthetase: R1T41_02135.
- Propionyladenylate <=> Propanoate. ATP + Propanoate <=> Diphosphate + Propionyladenylate (R01354, EC 6.2.1.1, 6.2.1.17). Catalysed by acetyl-CoA synthetase: R1T41_06400, acs; propionyl-CoA synthetase: R1T41_02135.
- Enzyme N6-(dihydrolipoyl)lysine => Enzyme N6-(lipoyl)lysine. Enzyme N6-(dihydrolipoyl)lysine + NAD+ <=> Enzyme N6-(lipoyl)lysine + NADH + H+ (R07618, EC 1.8.1.4). Catalysed by dihydrolipoyl dehydrogenase: lpdA (R1T41_09680), lpdA (R1T41_18865).
- Propenoyl-CoA => Propanoyl-CoA. Propanoyl-CoA + NADP+ <=> Propenoyl-CoA + NADPH + H+ (R00919, EC 1.3.1.-). Catalysed by acrylyl-CoA reductase (NADPH): R1T41_02830.
- 3-Oxopropanoate <=> beta-Alanine. L-Alanine + 3-Oxopropanoate <=> Pyruvate + beta-Alanine (R00907, EC 2.6.1.18). Catalysed by beta-alanine--pyruvate transaminase: R1T41_01040.
- Acetyl-CoA => Malonyl-CoA. ATP + Acetyl-CoA + HCO3- <=> ADP + Orthophosphate + Malonyl-CoA (R00742, EC 6.4.1.2). Catalysed by acetyl-CoA carboxylase, biotin carboxylase subunit: accC (R1T41_20925); acetyl-CoA carboxylase carboxyl transferase subunit alpha: R1T41_11265; acetyl-CoA carboxylase carboxyl transferase subunit beta: accD (R1T41_07190); acetyl-CoA carboxylase biotin carboxyl carrier protein: accB (R1T41_20920).
- Malonyl-CoA => Acetyl-CoA. Malonyl-CoA <=> Acetyl-CoA + CO2 (R00233, EC 4.1.1.9). Catalysed by malonyl-CoA decarboxylase: R1T41_15205, R1T41_19500.
- (S)-Methylmalonate semialdehyde => Propanoyl-CoA. (S)-Methylmalonate semialdehyde + CoA + NAD+ <=> Propanoyl-CoA + CO2 + NADH + H+ (R00935, EC 1.2.1.27). Catalysed by malonate-semialdehyde dehydrogenase (acetylating) / methylmalonate-semialdehyde dehydrogenase: R1T41_01475.
- Succinate <=> Succinyl-CoA. ATP + Succinate + CoA <=> ADP + Orthophosphate + Succinyl-CoA (R00405, EC 6.2.1.5). Catalysed by succinyl-CoA synthetase alpha subunit: sucD (R1T41_09695); succinyl-CoA synthetase beta subunit: sucC (R1T41_09700).
- Glycerone phosphate => Methylglyoxal. Glycerone phosphate <=> Methylglyoxal + Orthophosphate (R01016, EC 4.2.3.3). Catalysed by methylglyoxal synthase: R1T41_09670.

Modules complete in this genome
- Propanoyl-CoA metabolism, propanoyl-CoA => succinyl-CoA (M00741)
